Histidine metabolism in Ardenticatena maritima 110S
Subsystem of AGORA2 Ardenticatena maritima 110S, a genome-scale metabolic model of Ardenticatena maritima 110S, version 2.01. It holds 14 reactions and 15 genes.

1. ATP phosphoribosyltransferase, EC 2.4.2.17
   ATP + 5-Phospho-alpha-D-ribose 1-diphosphate => Diphosphate + 1-(5-Phosphoribosyl)-ATP  (cytosol)
   Genes: ARMA_RS14720 or (unknown gene and ARMA_RS14715)

2. histidinol-phosphatase, EC 3.1.3.15
   H2O + L-Histidinol phosphate => L-Histidinol + phosphate  (cytosol)
   Genes: ARMA_RS05250

3. L-histidinol:NAD+ oxidoreductase
   L-Histidinol + NAD+ <=> H+ + L-Histidinal + NADH  (cytosol)
   Genes: ARMA_RS14735

4. L-histidinal:NAD+ oxidoreductase
   H2O + L-Histidinal + NAD+ => 2 H+ + L-histidine + NADH  (cytosol)
   Genes: ARMA_RS14735

5. Histidase, EC 4.3.1.3
   L-histidine => Ammonium + Urocanate  (cytosol)
   Genes: ARMA_RS06220

6. Urocanase, EC 4.2.1.49
   H2O + Urocanate => 4-Imidazolone-5-propanoate  (cytosol)
   Genes: ARMA_RS14795

7. Imidazolonepropionase, EC 3.5.2.7
   4-Imidazolone-5-propanoate + H2O => N-Formimidoyl-L-glutamate + H+  (cytosol)
   Genes: ARMA_RS14805

8. formimidoylglutamase, EC 3.5.3.8
   N-Formimidoyl-L-glutamate + H2O + H+ => Formamide + L-glutamate  (cytosol)
   Genes: ARMA_RS14800

9. Histidinol-phosphate aminotransferase (EC 2.6.1.9)
   2-Oxoglutarate + L-Histidinol phosphate <=> L-glutamate + 3-(Imidazol-4-yl)-2-oxopropyl phosphate  (cytosol)
   Genes: ARMA_RS12740 and unknown gene

10. Imidazole Acetaldeyde Dehydrogenase, EC 1.2.1.3
   H2O + imidazole-4-acetaldehyde + NAD+ => 2 H+ + imidazol-4-ylacetate + NADH  (cytosol)
   Genes: ARMA_RS15335

11. iad[c] amidohydrolase, EC 3.5.1.4
   H2O + Indole-3-acetamide => indole-3-acetate + Ammonium  (cytosol)
   Genes: ARMA_RS06120

12. 1-(5-phosphoribosyl)-5-[(5-phosphoribosylamino)methylideneamino)imidazole-4-carboxamide isomerase, EC 5.3.1.16
   1-(5-Phosphoribosyl)-5-[(5-phosphoribosylamino)methylideneamino]imidazole-4-carboxamide <=> 5-[(5-phospho-1-deoxyribulos-1-ylamino)methylideneamino]-1-(5-phosphoribosyl)imidazole-4-carboxamide  (cytosol)
   Genes: ARMA_RS14935

13. Imidazole-glycerol-3-phosphate synthase, EC 2.4.2.-
   L-glutamine + 5-[(5-phospho-1-deoxyribulos-1-ylamino)methylideneamino]-1-(5-phosphoribosyl)imidazole-4-carboxamide => 5-Amino-1-(5-Phospho-D-ribosyl)imidazole-4-carboxamide + D-erythro-1-(Imidazol-4-yl)glycerol 3-phosphate + L-glutamate + H+  (cytosol)
   Genes: ARMA_RS14940 and ARMA_RS14930

14. imidazoleglycerol-phosphate dehydratase, EC 4.2.1.19
   D-erythro-1-(Imidazol-4-yl)glycerol 3-phosphate => H2O + 3-(Imidazol-4-yl)-2-oxopropyl phosphate  (cytosol)
   Genes: ARMA_RS14925

Genes: ARMA_RS14720, ARMA_RS14715, ARMA_RS14800, ARMA_RS06220, ARMA_RS14735, ARMA_RS05250, ARMA_RS12740, ARMA_RS14940, ARMA_RS14930, ARMA_RS14925, ARMA_RS15335, ARMA_RS06120, ARMA_RS14805, ARMA_RS14935, ARMA_RS14795